Protein homeostasis > autophagy > phagophore expansion > ATG12-ATG5-ATG16 conjugation system > regulatory factor (ATG5)
Oryza sativa Japonica Group, MapMan bin assignment (MapMan store resource 541)

Identifier: 19.3.3.3.2
Parent bin: Protein homeostasis > autophagy > phagophore expansion > ATG12-ATG5-ATG16 conjugation system

Genes assigned to this bin (1):
- LOC4328092 (autophagy protein 5-like)
